doxepin pharmacokinetics pathway
Chinchilla lanigera, Rat Genome Database Pathway Ontology annotations

The pathway of processing - absorption, distribution, metabolism or elimination - of doxepin. Genetic variations can result in changes in the availability of the drug.

Identifier: PW:0002311
Parent terms: is a doxepin drug pathway
Evidence codes: ISO sequence orthology

Genes annotated directly (1):
- LOC102010322 (cytochrome P450 1A2): ISO from SMPDB
